Kptn
Organism: Mus musculus (translated from human by orthology)
Evidence: text mining, prediction, high-throughput screens or automatic expansion of pathway diagrams; not curated as such by hand
Identifier: G3X8R1

Text-mined or predicted regulation:
- Transcription factors without a cited paper, each regulates transcription of Kptn: Ctcf, E2f4, Egr1, Ets1 [PAZAR, DoRothEA confidence D]; Tead2 [ReMap, DoRothEA confidence D]; Yy1 [ENCODE-proximal]